Pathway: ErbB signaling pathway - Salmo trutta (river trout)
KEGG pathway stru04012
Organism: Salmo trutta (river trout) (Eukaryotes > Animals > Fishes > other Teleostei)
Derived from the reference map by orthology, which does not show that the pathway is active here.
Class: Environmental Information Processing > Signal transduction

The ErbB family of receptor tyrosine kinases (RTKs) couples binding of extracellular growth factor ligands to intracellular signaling pathways regulating diverse biologic responses, including proliferation, differentiation, cell motility, and survival. Ligand binding to the four closely related members of this RTK family -epidermal growth factor receptor (EGFR, also known as ErbB-1 or HER1), ErbB-2 (HER2), ErbB-3 (HER3), and ErbB-4 (HER4)-induces the formation of receptor homo- and heterodimers and the activation of the intrinsic kinase domain, resulting in phosphorylation on specific tyrosine residues (pY) within the cytoplasmic tail. Signaling effectors containing binding pockets for pY-containing peptides are recruited to activated receptors and induce the various signaling pathways. The Shc- and/or Grb2-activated mitogen-activated protein kinase (MAPK) pathway is a common target downstream of all ErbB receptors. Similarly, the phosphatidylinositol-3-kinase (PI-3K) pathway is directly or indirectly activated by most ErbBs. Several cytoplasmic docking proteins appear to be recruited by specific ErbB receptors and less exploited by others. These include the adaptors Crk, Nck, the phospholipase C gamma (PLCgamma), the intracellular tyrosine kinase Src, or the Cbl E3 ubiquitin protein ligase.

[Interactions and regulation (reference wiring, genes placed by orthology)]
egf activates the complex of 115169555 [EGFR] group (115169555 [EGFR], 115157224 [EGFR], 115150387 [EGFR], 115195550 [EGFR]) + 115169555 [EGFR] group and 115169555 [EGFR] group.
115169555 [EGFR] group activates plcg1/plcg2/115158661 [PLCG1], 115171115 [STAT5B]/115161213 [STAT5B]/115198021 [STAT5B], 115154108 [CRK] group (115154108 [CRK], 115159631 [CRK], 115163100 [CRK], 115148620 [CRK], 115204025 [CRK], 115206046 [CRK]) and shc2 group (shc2, shc3, 115186485 [SHC1], 115176818 [SHC1], 115158273 [SHC2]) by phosphorylation.
115169555 [EGFR] group activates src group (src, 115165589 [SRC], 115150079 [SRC], 115208382 [SRC]) and grb2b group (grb2b, 115171377 [GRB2], 115177728 [GRB2], 115147195 [GRB2]).
plcg1/plcg2/115158661 [PLCG1] is linked to camk2g2 group (camk2g2, camk2b2, 115194123 [CAMK2], 115189418 [CAMK2], 115180818 [CAMK2], 115153189 [CAMK2], 115154883 [CAMK2], 115164110 [CAMK2], 115156739 [CAMK2], 115200524 [CAMK2], 115201212 [CAMK2], 115203793 [CAMK2], 115198135 [CAMK2], 115204505 [CAMK2]) via D-myo-Inositol 1,4,5-trisphosphate.
plcg1/plcg2/115158661 [PLCG1] is linked to prkcab group (prkcab, 115177626 [PRKCA], 115208609 [PRKCA], 115205322 [PRKCA], 115181935 [PRKCB], 115182231 [PRKCB]) via Diacylglycerol.
src group activates ptk2aa group (ptk2aa, 115185451 [PTK2], 115174064 [PTK2], 115176657 [PTK2]) by phosphorylation.
115154108 [CRK] group activates 115159563 [ABL1] group (115159563 [ABL1], 115204069 [ABL1], 115192490 [ABL2], 115158396 [ABL2]).
shc2 group activates grb2b group.
grb2b group activates sos2 group (sos2, sos1, 115161897 [SOS], 115178772 [SOS]).
sos2 group activates 115152114 [HRAS] group (115152114 [HRAS], 115197299 [HRAS], 115152163 [KRAS], 115171866 [KRAS], 115207704 [KRAS], 115197360 [KRAS]).
115152114 [HRAS] group activates raf1a group (raf1a, raf1b, araf, 115183182 [BRAF], 115183708 [BRAF], 115168396 [RAF1], 115200393 [ARAF]).
raf1a group activates map2k1 group (map2k1, map2k2b, 115192626 [MAP2K2], 115169411 [MAP2K2], 115158253 [MAP2K2]) by phosphorylation.
map2k1 group activates 115165075 [ERK] group (115165075 [ERK], 115192138 [ERK], 115170800 [ERK], 115200671 [ERK]) by phosphorylation.
115165075 [ERK] group activates mycb group (mycb, mych, 115154720 [MYC], 115195764 [MYC], 115151122 [MYC]) and elk1 by phosphorylation.
grb2b group activates 115191781 [GAB1]/115202248 [GAB1].
115191781 [GAB1]/115202248 [GAB1] activates pik3ca group (pik3ca, pik3cd, pik3r1, 115170061 [PIK3CA_B_D], 115163651 [PIK3CA_B_D], 115156658 [PIK3CA_B_D], 115206538 [PIK3CA_B_D], 115192204 [PIK3R1_2_3], 115169527 [PIK3R1_2_3], 115158103 [PIK3R1_2_3], 115169950 [PIK3R1_2_3], 115158753 [PIK3R1_2_3], 115156743 [PIK3R1_2_3], 115167650 [PIK3R1_2_3], 115157257 [PIK3R1_2_3], 115151679 [PIK3R1_2_3], 115203963 [PIK3R1_2_3]).
pik3ca group is linked to akt2 group (akt2, akt3a, 115191758 [AKT], 115174699 [AKT], 115162386 [AKT], 115154910 [AKT], 115178760 [AKT], 115172667 [AKT], 115206563 [AKT], 115208587 [AKT], 115204542 [AKT]) via Phosphatidylinositol-3,4,5-trisphosphate.
akt2 group activates mtor by phosphorylation.
akt2 group inhibits badb/115154667 [BAD]/115204267 [BAD], 115155817 [GSK3B] group (115155817 [GSK3B], 115161154 [GSK3B], 115179842 [GSK3B], 115195960 [GSK3B]), cdkn1ba group (cdkn1ba, cdkn1bb, 115192669 [CDKN1B], 115198635 [CDKN1B]) and cdkn1a group (cdkn1a, 115180438 [CDKN1A], 115150615 [CDKN1A], 115198721 [CDKN1A]) by phosphorylation.
mtor activates rps6kb1a group (rps6kb1a, 115191963 [RPS6KB], 115154330 [RPS6KB], 115163489 [RPS6KB], 115206403 [RPS6KB], 115202102 [RPS6KB]) by phosphorylation.
mtor inhibits eif4ebp1/115200186 [EIF4EBP1] by phosphorylation.
115169555 [EGFR] group activates plcg1/plcg2/115158661 [PLCG1], cbl group (cbl, cblb, 115154245 [CBL], 115148783 [CBL], 115205894 [CBL]), 115171115 [STAT5B]/115161213 [STAT5B]/115198021 [STAT5B] and 115154108 [CRK] group by phosphorylation.
115169555 [EGFR] group activates src group and grb2b group.
115169555 [EGFR] group acts indirectly on nck2a group (nck2a, 115148925 [NCK1], 115195312 [NCK1], 115155881 [NCK2], 115179149 [NCK2], 115195131 [NCK2]).
nck2a group activates pak2b group (pak2b, pak5, pak6, 115163308 [PAK1], 115206247 [PAK1], 115192529 [PAK2], 115196222 [PAK2], 115154727 [PAK3], 115202625 [PAK3], 115163187 [PAK4], 115206131 [PAK4], 115198731 [PAK5], 115175082 [PAK6], 115172677 [PAK6]).
pak2b group acts indirectly on map2k4b group (map2k4b, 115171440 [MAP2K4], 115156176 [MAP2K4], 115202704 [MAP2K4], 115178289 [MAP2K7], 115208730 [MAP2K7]).
map2k4b group activates mapk10 group (mapk10, 115194041 [JNK], 115157756 [JNK], 115174527 [JNK], 115152965 [JNK], 115159070 [JNK], 115201108 [JNK], 115204538 [JNK]) by phosphorylation.
mapk10 group activates june group (june, 115192441 [JUN], 115169534 [JUN], 115158459 [JUN], 115157247 [JUN], 115160168 [JUN]) and elk1 by phosphorylation.
tgfa/115208075 [TGFA] activates 115169555 [EGFR] group.
btc/115149253 [BTC] activates 115169555 [EGFR] group, the complex of 115155636 [ERBB4] group (115155636 [ERBB4], 115179194 [ERBB4], 115160978 [ERBB4], 115196466 [ERBB4]) + 115155636 [ERBB4] group and 115155636 [ERBB4] group.
115155636 [ERBB4] group activates shc2 group by phosphorylation.
115155636 [ERBB4] group activates grb2b group and pik3ca group.
115155636 [ERBB4] group activates 115171115 [STAT5B]/115161213 [STAT5B]/115198021 [STAT5B] by phosphorylation.
115168302 [HBEGF]/115153925 [HBEGF]/115205616 [HBEGF] activates 115169555 [EGFR] group and 115155636 [ERBB4] group.
ereg activates 115169555 [EGFR] group and 115155636 [ERBB4] group.
erbb2 activates shc2 group by phosphorylation.
erbb2 activates grb2b group.
nrg1/115203779 [NRG1] activates the complex of erbb3 group (erbb3, 115167852 [ERBB3], 115165511 [ERBB3], 115207844 [ERBB3]) + erbb3 group, erbb3 group and 115155636 [ERBB4] group.
erbb3 group activates pik3ca group.
nrg2b group (nrg2b, nrg2a, 115154825 [NRG2], 115205565 [NRG2]) activates erbb3 group and 115155636 [ERBB4] group.
The complex of erbb3 group + erbb2 activates shc2 group by phosphorylation.
The complex of erbb3 group + erbb2 activates grb2b group.
nrg3b group (nrg3b, 115193657 [NRG3], 115153298 [NRG3], 115200999 [NRG3]) activates 115155636 [ERBB4] group.
nrg4/115196755 [NRG4] activates 115155636 [ERBB4] group.
The complex of 115155636 [ERBB4] group + erbb2 activates shc2 group by phosphorylation.
The complex of 115155636 [ERBB4] group + erbb2 activates grb2b group and pik3ca group.

[Genes]
egf (115205115): pro-epidermal growth factor [K04357]
tgfa (115150355): transforming growth factor, alpha [K08774]
115208075: transforming growth factor, alpha [K08774]
115169555: epidermal growth factor receptor-like [K04361; EC 2.7.10.1]
115157224: epidermal growth factor receptor-like isoform X1 [K04361; EC 2.7.10.1]
115150387: melanoma receptor tyrosine-protein kinase-like isoform X1 [K04361; EC 2.7.10.1]
115195550: melanoma receptor tyrosine-protein kinase-like [K04361; EC 2.7.10.1]
erbb2 (115162108): receptor tyrosine-protein kinase erbB-2 [K05083; EC 2.7.10.1]
plcg1 (115168907): LOW QUALITY PROTEIN: 1-phosphatidylinositol 4,5-bisphosphate phosphodiesterase gamma-1 [K01116; EC 3.1.4.11]
115158661: phosphatidylinositol phospholipase C, gamma-1 [K01116; EC 3.1.4.11]
plcg2 (115151896): 1-phosphatidylinositol 4,5-bisphosphate phosphodiesterase gamma-2 [K05859; EC 3.1.4.11]
115194123: calcium/calmodulin-dependent protein kinase type II delta 1 chain isoform X1 [K04515; EC 2.7.11.17]
115189418: calcium/calmodulin-dependent protein kinase type II delta chain-like isoform X1 [K04515; EC 2.7.11.17]
115180818: calcium/calmodulin-dependent protein kinase type II delta 2 chain-like [K04515; EC 2.7.11.17]
camk2g2 (115193805): calcium/calmodulin-dependent protein kinase type II subunit gamma isoform X1 [K04515; EC 2.7.11.17]
115153189: calcium/calmodulin-dependent protein kinase type II subunit gamma-like isoform X1 [K04515; EC 2.7.11.17]
115154883: calcium/calmodulin-dependent protein kinase type II subunit alpha isoform X1 [K04515; EC 2.7.11.17]
camk2b2 (115159892): calcium/calmodulin-dependent protein kinase type II subunit beta-like [K04515; EC 2.7.11.17]
115164110: calcium/calmodulin-dependent protein kinase type II subunit beta isoform X1 [K04515; EC 2.7.11.17]
115156739: calcium/calmodulin-dependent protein kinase type II delta 1 chain-like isoform X1 [K04515; EC 2.7.11.17]
115200524: calcium/calmodulin-dependent protein kinase type II subunit beta-like [K04515; EC 2.7.11.17]
115201212: calcium/calmodulin-dependent protein kinase type II subunit gamma-like isoform X1 [K04515; EC 2.7.11.17]
115203793: calcium/calmodulin-dependent protein kinase type II subunit beta-like isoform X1 [K04515; EC 2.7.11.17]
115198135: calcium/calmodulin-dependent protein kinase type II delta 1 chain isoform X1 [K04515; EC 2.7.11.17]
115204505: calcium/calmodulin-dependent protein kinase type II subunit alpha-like isoform X1 [K04515; EC 2.7.11.17]
prkcab (115171658): protein kinase C alpha type-like [K02677; EC 2.7.11.13]
115177626: protein kinase C alpha type-like [K02677; EC 2.7.11.13]
115208609: protein kinase C alpha type isoform X1 [K02677; EC 2.7.11.13]
115205322: protein kinase C alpha type-like isoform X1 [K02677; EC 2.7.11.13]
115181935: protein kinase C beta type-like isoform X1 [K19662; EC 2.7.11.13]
115182231: protein kinase C beta type isoform X1 [K19662; EC 2.7.11.13]
115154245: E3 ubiquitin-protein ligase CBL [K04707; EC 2.3.2.27]
cbl (115162940): E3 ubiquitin-protein ligase CBL isoform X1 [K04707; EC 2.3.2.27]
115148783: E3 ubiquitin-protein ligase CBL [K04707; EC 2.3.2.27]
115205894: E3 ubiquitin-protein ligase CBL [K04707; EC 2.3.2.27]
cblb (115155003): E3 ubiquitin-protein ligase CBL-B isoform X1 [K22517; EC 2.3.2.27]
115171115: signal transducer and activator of transcription 5B-like [K11224]
115161213: signal transducer and activator of transcription 5B-like isoform X1 [K11224]
115198021: signal transducer and activator of transcription 5B-like isoform X1 [K11224]
src (115167934): proto-oncogene tyrosine-protein kinase Src isoform X1 [K05704; EC 2.7.10.2]
115165589: proto-oncogene tyrosine-protein kinase Src-like isoform X1 [K05704; EC 2.7.10.2]
115150079: proto-oncogene tyrosine-protein kinase Src-like isoform X1 [K05704; EC 2.7.10.2]
115208382: proto-oncogene tyrosine-protein kinase Src-like isoform X1 [K05704; EC 2.7.10.2]
115185451: focal adhesion kinase 1-like isoform X1 [K05725; EC 2.7.10.2]
115174064: focal adhesion kinase 1-like isoform X1 [K05725; EC 2.7.10.2]
ptk2aa (115175580): focal adhesion kinase 1-like isoform X1 [K05725; EC 2.7.10.2]
115176657: focal adhesion kinase 1-like isoform X1 [K05725; EC 2.7.10.2]
115154108: C-crk adapter molecule crk [K04438]
115159631: C-crk adapter molecule crk [K04438]
115163100: C-crk adapter molecule crk [K04438]
115148620: C-crk adapter molecule crk [K04438]
115204025: C-crk adapter molecule crk [K04438]
115206046: C-crk adapter molecule crk [K04438]
115159563: tyrosine-protein kinase ABL1-like isoform X1 [K06619; EC 2.7.10.2]
115204069: tyrosine-protein kinase ABL1-like isoform X1 [K06619; EC 2.7.10.2]
115192490: tyrosine-protein kinase ABL2-like isoform X1 [K08887; EC 2.7.10.2]
115158396: tyrosine-protein kinase ABL2-like isoform X1 [K08887; EC 2.7.10.2]
115148925: cytoplasmic protein NCK1-like isoform X1 [K07365]
115195312: cytoplasmic protein NCK1-like isoform X1 [K07365]
115155881: cytoplasmic protein NCK2-like [K19862]
115179149: cytoplasmic protein NCK2-like [K19862]
nck2a (115161267): cytoplasmic protein NCK2-like [K19862]
115195131: cytoplasmic protein NCK2-like [K19862]
115163308: serine/threonine-protein kinase PAK 1-like [K04409; EC 2.7.11.1]
115206247: serine/threonine-protein kinase PAK 1-like [K04409; EC 2.7.11.1]
115192529: serine/threonine-protein kinase PAK 2 [K04410; EC 2.7.11.1]
pak2b (115158347): serine/threonine-protein kinase PAK 2 [K04410; EC 2.7.11.1]
115196222: serine/threonine-protein kinase PAK 2-like [K04410; EC 2.7.11.1]
115154727: serine/threonine-protein kinase PAK 3 [K05733; EC 2.7.11.1]
115202625: serine/threonine-protein kinase PAK 3-like [K05733; EC 2.7.11.1]
115163187: serine/threonine-protein kinase PAK 4-like [K05734; EC 2.7.11.1]
115206131: serine/threonine-protein kinase PAK 4-like [K05734; EC 2.7.11.1]
pak5 (115174486): serine/threonine-protein kinase PAK 5 isoform X1 [K05736; EC 2.7.11.1]
115198731: serine/threonine-protein kinase PAK 5-like [K05736; EC 2.7.11.1]
115175082: serine/threonine-protein kinase PAK 6-like [K05735; EC 2.7.11.1]
pak6 (115162395): serine/threonine-protein kinase PAK 6-like isoform X1 [K05735; EC 2.7.11.1]
115172677: serine/threonine-protein kinase PAK 6-like [K05735; EC 2.7.11.1]
115171440: dual specificity mitogen-activated protein kinase kinase 4-like isoform X1 [K04430; EC 2.7.12.2]
115156176: dual specificity mitogen-activated protein kinase kinase 4-like [K04430; EC 2.7.12.2]
map2k4b (115201273): dual specificity mitogen-activated protein kinase kinase 4-like isoform X1 [K04430; EC 2.7.12.2]
115202704: dual specificity mitogen-activated protein kinase kinase 4-like isoform X1 [K04430; EC 2.7.12.2]
115178289: dual specificity mitogen-activated protein kinase kinase 7-like isoform X1 [K04431; EC 2.7.12.2]
115208730: dual specificity mitogen-activated protein kinase kinase 7-like isoform X1 [K04431; EC 2.7.12.2]
115194041: mitogen-activated protein kinase 8-like isoform X1 [K04440; EC 2.7.11.24]
115157756: mitogen-activated protein kinase 8 isoform X1 [K04440; EC 2.7.11.24]
115174527: mitogen-activated protein kinase 9-like isoform X1 [K04440; EC 2.7.11.24]
115152965: mitogen-activated protein kinase 8-like isoform X1 [K04440; EC 2.7.11.24]
115159070: mitogen-activated protein kinase 10-like isoform X1 [K04440; EC 2.7.11.24]
mapk10 (115149487): mitogen-activated protein kinase 10 isoform X1 [K04440; EC 2.7.11.24]
115201108: mitogen-activated protein kinase 8-like isoform X1 [K04440; EC 2.7.11.24]
115204538: mitogen-activated protein kinase 9-like [K04440; EC 2.7.11.24]
115192441: transcription factor AP-1 [K04448]
115169534: transcription factor AP-1 [K04448]
115158459: transcription factor AP-1 [K04448]
115157247: transcription factor AP-1 [K04448]
june (115149542): transcription factor AP-1 [K04448]
115160168: transcription factor AP-1 [K04448]
elk1 (115168566): ETS domain-containing protein Elk-1 [K04375]
btc (115159328): probetacellulin-like [K09783]
115149253: probetacellulin-like [K09783]
115168302: proheparin-binding EGF-like growth factor [K08523]
115153925: proheparin-binding EGF-like growth factor [K08523]
115205616: proheparin-binding EGF-like growth factor [K08523]
ereg (115165036): proepiregulin isoform X1 [K09784]
115167852: receptor tyrosine-protein kinase erbB-3-like isoform X1 [K05084; EC 2.7.10.1]
115165511: receptor tyrosine-protein kinase erbB-3-like [K05084; EC 2.7.10.1]
erbb3 (115150566): receptor tyrosine-protein kinase erbB-3 isoform X1 [K05084; EC 2.7.10.1]
115207844: receptor tyrosine-protein kinase erbB-3-like isoform X1 [K05084; EC 2.7.10.1]
nrg1 (115160077): pro-neuregulin-1, membrane-bound isoform isoform X1 [K05455]
115203779: pro-neuregulin-1, membrane-bound isoform-like isoform X1 [K05455]
115154825: pro-neuregulin-2, membrane-bound isoform-like isoform X1 [K05456]
nrg2b (115164112): pro-neuregulin-2, membrane-bound isoform-like [K05456]
nrg2a (115204439): pro-neuregulin-2, membrane-bound isoform-like [K05456]
115205565: pro-neuregulin-2, membrane-bound isoform-like isoform X1 [K05456]
115155636: receptor tyrosine-protein kinase erbB-4-like isoform X1 [K05085; EC 2.7.10.1]
115179194: receptor tyrosine-protein kinase erbB-4-like [K05085; EC 2.7.10.1]
115160978: receptor tyrosine-protein kinase erbB-4-like [K05085; EC 2.7.10.1]
115196466: receptor tyrosine-protein kinase erbB-4-like [K05085; EC 2.7.10.1]
115186485: SHC-transforming protein 1 [K06279]
115176818: SHC-transforming protein 1 [K06279]
shc2 (115192606): SHC-transforming protein 2 [K17447]
115158273: SHC-transforming protein 2 [K17447]
shc3 (115149458): SHC-transforming protein 3 [K17448]
115171377: growth factor receptor-bound protein 2 [K04364]
115177728: growth factor receptor-bound protein 2 [K04364]
115147195: growth factor receptor-bound protein 2 [K04364]
grb2b (115201822): growth factor receptor-bound protein 2 [K04364]
115161897: son of sevenless [K03099]
115178772: son of sevenless [K03099]
sos2 (115172982): son of sevenless homolog 2 [K03099]
sos1 (115208487): son of sevenless homolog 1 isoform X1 [K03099]
115152114: GTPase HRas [K02833]
115197299: GTPase HRas [K02833]
115152163: GTPase KRas [K07827]
115171866: GTPase KRas [K07827]
115207704: GTPase KRas [K07827]
115197360: GTPase KRas [K07827]
araf (115164256): serine/threonine-protein kinase A-Raf-like [K08845; EC 2.7.11.1]
115200393: serine/threonine-protein kinase A-Raf-like isoform X1 [K08845; EC 2.7.11.1]
115183182: serine/threonine-protein kinase B-raf-like isoform X1 [K04365; EC 2.7.11.1]
115183708: serine/threonine-protein kinase B-raf-like isoform X1 [K04365; EC 2.7.11.1]
115168396: RAF proto-oncogene serine/threonine-protein kinase-like isoform X1 [K04366; EC 2.7.11.1]
raf1a (115166136): RAF proto-oncogene serine/threonine-protein kinase-like isoform X1 [K04366; EC 2.7.11.1]
raf1b (115149903): RAF proto-oncogene serine/threonine-protein kinase isoform X1 [K04366; EC 2.7.11.1]
map2k1 (115192967): dual specificity mitogen-activated protein kinase kinase 1 [K04368; EC 2.7.12.2]
115192626: dual specificity mitogen-activated protein kinase kinase 2-like [K04369; EC 2.7.12.2]
115169411: dual specificity mitogen-activated protein kinase kinase 2-like [K04369; EC 2.7.12.2]
115158253: dual specificity mitogen-activated protein kinase kinase 2 [K04369; EC 2.7.12.2]
map2k2b (115157409): dual specificity mitogen-activated protein kinase kinase 2-like [K04369; EC 2.7.12.2]
115165075: mitogen-activated protein kinase 1 [K04371; EC 2.7.11.24]
115192138: mitogen-activated protein kinase 1-like [K04371; EC 2.7.11.24]
115170800: mitogen-activated protein kinase 1-like [K04371; EC 2.7.11.24]
115200671: mitogen-activated protein kinase 1-like [K04371; EC 2.7.11.24]
115154720: Myc proto-oncogene protein [K04377]
mycb (115156503): myc proto-oncogene protein [K04377]
115195764: Myc proto-oncogene protein [K04377]
mych (115208402): Myc proto-oncogene protein [K04377]
115151122: Myc proto-oncogene protein [K04377]
115191781: GRB2-associated-binding protein 1-like isoform X1 [K09593]
115202248: GRB2-associated-binding protein 1-like isoform X1 [K09593]
115193657: pro-neuregulin-3, membrane-bound isoform-like isoform X1 [K05457]
115153298: pro-neuregulin-3, membrane-bound isoform-like isoform X1 [K05457]
nrg3b (115162600): pro-neuregulin-3, membrane-bound isoform-like [K05457]
115200999: pro-neuregulin-3, membrane-bound isoform-like [K05457]
nrg4 (115151311): pro-neuregulin-4, membrane-bound isoform [K05458]
115196755: pro-neuregulin-4, membrane-bound isoform-like [K05458]
115170061: phosphatidylinositol-4,5-bisphosphate 3-kinase catalytic subunit alpha/beta/delta [K00922; EC 2.7.1.153]
pik3ca (115158422): phosphatidylinositol 4,5-bisphosphate 3-kinase catalytic subunit alpha isoform isoform X1 [K00922; EC 2.7.1.153]
pik3cd (115165908): phosphatidylinositol 4,5-bisphosphate 3-kinase catalytic subunit delta isoform isoform X1 [K00922; EC 2.7.1.153]
115163651: phosphatidylinositol-4,5-bisphosphate 3-kinase catalytic subunit alpha/beta/delta [K00922; EC 2.7.1.153]
115156658: phosphatidylinositol-4,5-bisphosphate 3-kinase catalytic subunit alpha/beta/delta [K00922; EC 2.7.1.153]
115206538: phosphatidylinositol-4,5-bisphosphate 3-kinase catalytic subunit alpha/beta/delta [K00922; EC 2.7.1.153]
115192204: phosphoinositide-3-kinase regulatory subunit alpha/beta/delta [K02649]
115169527: phosphoinositide-3-kinase regulatory subunit alpha/beta/delta [K02649]
115158103: phosphoinositide-3-kinase regulatory subunit alpha/beta/delta [K02649]
115169950: phosphoinositide-3-kinase regulatory subunit alpha/beta/delta [K02649]
115158753: phosphoinositide-3-kinase regulatory subunit alpha/beta/delta [K02649]
pik3r1 (115159695): phosphoinositide-3-kinase regulatory subunit alpha/beta/delta [K02649]
115156743: phosphoinositide-3-kinase regulatory subunit alpha/beta/delta [K02649]
115167650: phosphoinositide-3-kinase regulatory subunit alpha/beta/delta [K02649]
115157257: phosphoinositide-3-kinase regulatory subunit alpha/beta/delta [K02649]
115151679: phosphoinositide-3-kinase regulatory subunit alpha/beta/delta [K02649]
115203963: phosphoinositide-3-kinase regulatory subunit alpha/beta/delta [K02649]
115191758: RAC-alpha serine/threonine-protein kinase isoform X1 [K04456; EC 2.7.11.1]
115174699: RAC-alpha serine/threonine-protein kinase isoform X1 [K04456; EC 2.7.11.1]
115162386: RAC-alpha serine/threonine-protein kinase-like isoform X1 [K04456; EC 2.7.11.1]
115154910: RAC-beta serine/threonine-protein kinase-like [K04456; EC 2.7.11.1]
akt2 (115163684): RAC-beta serine/threonine-protein kinase-like [K04456; EC 2.7.11.1]
115178760: RAC-gamma serine/threonine-protein kinase-like [K04456; EC 2.7.11.1]
115172667: RAC-alpha serine/threonine-protein kinase-like [K04456; EC 2.7.11.1]
115206563: RAC-beta serine/threonine-protein kinase [K04456; EC 2.7.11.1]
akt3a (115201509): RAC-gamma serine/threonine-protein kinase isoform X1 [K04456; EC 2.7.11.1]
115208587: RAC-gamma serine/threonine-protein kinase-like [K04456; EC 2.7.11.1]
115204542: RAC-beta serine/threonine-protein kinase-like isoform X1 [K04456; EC 2.7.11.1]
mtor (115166084): serine/threonine-protein kinase mTOR isoform X1 [K07203; EC 2.7.11.1]
115191963: ribosomal protein S6 kinase beta-2-like isoform X1 [K04688; EC 2.7.11.1]
115154330: ribosomal protein S6 kinase beta-1-like isoform X1 [K04688; EC 2.7.11.1]
115163489: ribosomal protein S6 kinase beta-1-like [K04688; EC 2.7.11.1]
rps6kb1a (115148872): ribosomal protein S6 kinase beta-1-like isoform X1 [K04688; EC 2.7.11.1]
115206403: ribosomal protein S6 kinase beta-1-like isoform X1 [K04688; EC 2.7.11.1]
115202102: ribosomal protein S6 kinase beta-2-like isoform X1 [K04688; EC 2.7.11.1]
eif4ebp1 (115164452): eukaryotic translation initiation factor 4E binding protein 1 [K07205]
115200186: eukaryotic translation initiation factor 4E binding protein 1 [K07205]
badb (115184996): Bcl-2-antagonist of cell death [K02158]
115154667: Bcl-2-antagonist of cell death [K02158]
115204267: Bcl-2-antagonist of cell death [K02158]
115155817: glycogen synthase kinase-3 beta-like isoform X1 [K03083; EC 2.7.11.26]
115161154: glycogen synthase kinase-3 beta isoform X1 [K03083; EC 2.7.11.26]
115179842: glycogen synthase kinase-3 beta-like isoform X1 [K03083; EC 2.7.11.26]
115195960: glycogen synthase kinase-3 beta-like isoform X1 [K03083; EC 2.7.11.26]
cdkn1ba (115180610): cyclin-dependent kinase inhibitor 1B-like [K06624]
115192669: cyclin-dependent kinase inhibitor 1B-like isoform X1 [K06624]
cdkn1bb (115196967): cyclin-dependent kinase inhibitor 1B [K06624]
115198635: cyclin-dependent kinase inhibitor 1B-like [K06624]
115180438: cyclin-dependent kinase inhibitor 1A [K06625]
115150615: cyclin-dependent kinase inhibitor 1A [K06625]
cdkn1a (115207794): cyclin-dependent kinase inhibitor 1A [K06625]
115198721: cyclin-dependent kinase inhibitor 1A [K06625]

[Compounds on the reference map, across all species]
Calcium cation; Diacylglycerol; D-myo-Inositol 1,4,5-trisphosphate; Phosphatidylinositol-3,4,5-trisphosphate

[Related pathways]
MAPK signaling pathway; Calcium signaling pathway; Cell cycle; mTOR signaling pathway
